EMBL GEMs Oceanimonas smirnovii ATCC BAA 899: Threonine and Lysine Metabolism
Organism: Oceanimonas smirnovii ATCC BAA 899
14 reactions and 16 genes.
The model file names no subsystems; reactions are grouped by the subsystem or pathway that their identifiers have in BiGG, VMH, KEGG or MetaCyc, so a group may be only a fragment of its pathway.

- L-Aspartate + ATP <-> 4-Phospho-L-aspartate + ADP in the cytosol. Aspartate kinase (EC 2.7.2.4), encoded by WP_019933954.1 or WP_019934479.1 or WP_019934864.1 or WP_019935562.1.
- L-Aspartate 4-semialdehyde + NADP+ + Phosphate <-> 4-Phospho-L-aspartate + H+ + NADPH in the cytosol. Aspartate-semialdehyde dehydrogenase (EC 1.2.1.11), encoded by WP_019933494.1.
- L-Allo-threonine + NADP+ <-> L-2-Amino-3-oxobutanoate + H+ + NADPH in the cytosol. L-allo-threonine dehydrogenase (EC 1.1.1.381), encoded by WP_026344791.1.
- L-Homoserine + NADP+ <-> L-Aspartate 4-semialdehyde + H+ + NADPH in the cytosol. Homoserine dehydrogenase (NADPH) (EC 1.1.1.3), encoded by WP_019934479.1 or WP_019935562.1.
- L-Aspartate 4-semialdehyde + Pyruvate -> 2,3-Dihydrodipicolinate + H+ + 2 H2O in the cytosol. Dihydrodipicolinate synthase, encoded by WP_019934976.1.
- 2,3-Dihydrodipicolinate + H+ + NADPH -> NADP+ + 2,3,4,5-Tetrahydrodipicolinate in the cytosol. Dihydrodipicolinate reductase (NADPH) (EC 1.3.1.26), encoded by WP_026344820.1.
- H2O + Succinyl-CoA + 2,3,4,5-Tetrahydrodipicolinate -> CoA + N-Succinyl-2-L-amino-6-oxoheptanedioate in the cytosol. Tetrahydrodipicolinate succinylase (EC 2.3.1.117), encoded by WP_026344721.1.
- 2-Oxoglutarate + N-Succinyl-LL-2,6-diaminoheptanedioate <-> L-Glutamate + N-Succinyl-2-L-amino-6-oxoheptanedioate in the cytosol. Succinyldiaminopimelate transaminase (EC 2.6.1.17), encoded by WP_019933382.1.
- ATP + L-Homoserine -> ADP + H+ + O-Phospho-L-homoserine in the cytosol. Homoserine kinase (EC 2.7.1.39), encoded by WP_019935563.1.
- H2O + O-Phospho-L-homoserine -> Phosphate + L-Threonine in the cytosol. Threonine synthase (EC 4.2.3.1), encoded by WP_019935564.1.
- H2O + N-Succinyl-LL-2,6-diaminoheptanedioate -> LL-2,6-Diaminoheptanedioate + Succinate in the cytosol. Succinyl-diaminopimelate desuccinylase (EC 3.5.1.18), encoded by WP_019934069.1.
- LL-2,6-Diaminoheptanedioate <-> Meso-2,6-Diaminoheptanedioate in the cytosol. Diaminopimelate epimerase (EC 5.1.1.7), encoded by WP_083928710.1.
- Meso-2,6-Diaminoheptanedioate + H+ -> CO2 + L-Lysine in the cytosol. Diaminopimelate decarboxylase (EC 4.1.1.20), encoded by WP_019934646.1.
- H+ + L-Lysine -> 1,5-Diaminopentane + CO2 in the cytosol. Lysine decarboxylase (EC 4.1.1.18), encoded by WP_026344623.1.

Genes: WP_019933494.1, WP_019933954.1, WP_019934479.1, WP_019934864.1, WP_019935562.1, WP_026344791.1, WP_019934646.1, WP_083928710.1, WP_026344820.1, WP_019934976.1, WP_019935563.1, WP_026344623.1, WP_019934069.1, WP_019933382.1, WP_026344721.1, WP_019935564.1